Pathway: Tryptophan metabolism - Deinococcus aetherius
KEGG pathway dah00380
Organism: Deinococcus aetherius (Prokaryotes > Bacteria > Deinococcota > Deinococcus)
Projected from a reference pathway through KEGG orthologs, so not all of it need apply to this organism.
Only part of this genome's gene assignments is listed here.
Class: Metabolism > Amino acid metabolism

Reactions
  L-Tryptophan => L-Formylkynurenine. L-Tryptophan + Oxygen <=> L-Formylkynurenine (R00678, EC 1.13.11.11). Catalysed by tryptophan 2,3-dioxygenase: kynA (DAETH_08950).
  L-Formylkynurenine => L-Kynurenine. L-Formylkynurenine + H2O <=> Formate + L-Kynurenine (R01959, EC 3.5.1.9). Catalysed by arylformamidase: kynB (DAETH_11380).
  3-Hydroxy-L-kynurenine => 3-Hydroxyanthranilate. 3-Hydroxy-L-kynurenine + H2O <=> 3-Hydroxyanthranilate + L-Alanine (R02668, EC 3.7.1.3). Catalysed by kynureninase: kynU (DAETH_08960).
  3-Hydroxyanthranilate => Cinnavalininate. 2 3-Hydroxyanthranilate + 4 Oxygen <=> Cinnavalininate + 2 Superoxide + 2 Hydrogen peroxide + 2 H+ (R02670, EC 1.11.1.6). Catalysed by catalase: DAETH_45500.
  Indole-3-acetaldehyde => Indole-3-acetate. Indole-3-acetaldehyde + NAD+ + H2O <=> Indole-3-acetate + NADH + H+ (R02678, EC 1.2.1.3). Catalysed by aldehyde dehydrogenase (NAD+): putA (DAETH_05240).
  (Indol-3-yl)acetamide => Indole-3-acetate. (Indol-3-yl)acetamide + H2O <=> Indole-3-acetate + Ammonia (R03096, EC 3.5.1.4). Catalysed by amidase: DAETH_12680, DAETH_22550, DAETH_40360.
  L-Formylkynurenine => Formylanthranilate. L-Formylkynurenine + H2O <=> Formylanthranilate + L-Alanine (R03936, EC 3.7.1.3). Catalysed by kynureninase: kynU.
  Formylanthranilate => Anthranilate. Formylanthranilate + H2O <=> Formate + Anthranilate (R00988, EC 3.5.1.9). Catalysed by arylformamidase: kynB.
  L-Kynurenine => Anthranilate. L-Kynurenine + H2O <=> Anthranilate + L-Alanine (R00987, EC 3.7.1.3). Catalysed by kynureninase: kynU.
  3-Hydroxykynurenamine => 4,8-Dihydroxyquinoline. 3-Hydroxykynurenamine + Oxygen <=> 4,8-Dihydroxyquinoline + Ammonia + Hydrogen peroxide (R04907, EC 1.4.3.4). Catalysed by monoamine oxidase: aofH (DAETH_05390).
  2-Oxoadipate => Glutaryl-CoA. 2-Oxoadipate + CoA + NAD+ <=> Glutaryl-CoA + CO2 + NADH + H+ (R01933, EC 1.2.1.-). Catalysed by dihydrolipoyl dehydrogenase: DAETH_01060, DAETH_03290; 2-oxoglutarate dehydrogenase E2 component (dihydrolipoamide succinyltransferase): DAETH_30570.
  Glutaryl-CoA => Crotonoyl-CoA. Glutaryl-CoA + Electron-transferring flavoprotein <=> Crotonoyl-CoA + Reduced electron-transferring flavoprotein + CO2 (R02488, EC 1.3.8.6). Catalysed by glutaryl-CoA dehydrogenase: DAETH_02550, DAETH_15190.
  Acetoacetyl-CoA => Acetyl-CoA. 2 Acetyl-CoA <=> CoA + Acetoacetyl-CoA (R00238, EC 2.3.1.9). Catalysed by acetyl-CoA C-acetyltransferase: DAETH_03570, DAETH_19660, DAETH_21750.
  5-Hydroxy-N-formylkynurenine => 5-Hydroxykynurenine. 5-Hydroxy-N-formylkynurenine + H2O <=> 5-Hydroxykynurenine + Formate (R04911, EC 3.5.1.9). Catalysed by arylformamidase: kynB.
  5-Hydroxykynurenamine => 4,6-Dihydroxyquinoline. 5-Hydroxykynurenamine + H2O + Oxygen <=> 4,6-Dihydroxyquinoline + Ammonia + Hydrogen peroxide + H2O (R04908, EC 1.4.3.4). Catalysed by monoamine oxidase: aofH.
  Serotonin => 5-Hydroxyindoleacetaldehyde. Serotonin + H2O + Oxygen <=> 5-Hydroxyindoleacetaldehyde + Ammonia + Hydrogen peroxide (R02908, EC 1.4.3.4). Catalysed by monoamine oxidase: aofH.
  5-Hydroxyindoleacetaldehyde => 5-Hydroxyindoleacetate. 5-Hydroxyindoleacetaldehyde + NAD+ + H2O <=> 5-Hydroxyindoleacetate + H+ + NADH (R04903, EC 1.2.1.3). Catalysed by aldehyde dehydrogenase (NAD+): putA.
  Tryptamine => Indole-3-acetaldehyde. Tryptamine + H2O + Oxygen <=> Indole-3-acetaldehyde + Ammonia + Hydrogen peroxide (R02173, EC 1.4.3.4). Catalysed by monoamine oxidase: aofH.
